Lysine biosynthesis in Thioclava marina 11 10 0 13
Subsystem of EMBL GEMs Thioclava marina 11 10 0 13, a genome-scale metabolic model of Thioclava marina 11 10 0 13. It holds 3 reactions and 2 genes.
The model file names no subsystems; reactions are grouped by the subsystem or pathway that their identifiers have in BiGG, VMH, KEGG or MetaCyc, so a group may be only a fragment of its pathway.

1. L-2,3,4,5-tetrahydrodipicolinate N2-acetyltransferase (THPAT), EC 2.3.1.89
   Acetyl-CoA + H2O + 2,3,4,5-Tetrahydrodipicolinate => Coenzyme A + N-Acetyl-L-2-amino-6-oxopimelate  (cytosol)
   Genes: WP_078574650.1

2. E N-acetyl-L,L-diaminopimelate aminotransferase (ADAPAT), EC 2.6.1.-
   L-Glutamate + N-Acetyl-L-2-amino-6-oxopimelate <=> 2-Oxoglutarate + N6-Acetyl-LL-2,6-diaminoheptanedioate  (cytosol)
   Genes: WP_078573686.1

3. N-acetyl-L,L-diaminopimelate deacetylase (DAPDA), EC 3.5.1.47
   H2O + N6-Acetyl-LL-2,6-diaminoheptanedioate <=> LL-2,6-Diaminoheptanedioate + Acetate  (cytosol)